Pathway: Sulfur relay system - Takifugu rubripes (torafugu)
KEGG pathway tru04122
Organism: Takifugu rubripes (torafugu) (Eukaryotes > Animals > Fishes > other Teleostei)
Derived from the reference map by orthology, which does not show that the pathway is active here.
Class: Genetic Information Processing > Folding, sorting and degradation

[Interactions and regulation (reference wiring, genes placed by orthology)]
* nfs1 activates 101070479 [TST]/101076409 [TST]/101076640 [TST].
* 101070479 [TST]/101076409 [TST]/101076640 [TST] activates mocs3.
* ctu1 activates 115249534 [CTU2].
* nfs1 activates mocs3.
* urm1 activates mocs3.
* 101077173 [MOCS2B] binds mocs3 and mocs2.

[Genes]
* 101070479: 3-mercaptopyruvate sulfurtransferase-like [K01011; EC 2.8.1.1, 2.8.1.2]
* 101076409: thiosulfate sulfurtransferase-like [K01011; EC 2.8.1.1, 2.8.1.2]
* 101076640: 3-mercaptopyruvate sulfurtransferase-like [K01011; EC 2.8.1.1, 2.8.1.2]
* 101077173: molybdopterin synthase catalytic subunit isoform X1 [K03635; EC 2.8.1.12]
* nfs1 (101074297): cysteine desulfurase, mitochondrial isoform X1 [K04487; EC 2.8.1.7]
* mocs3 (101077468): adenylyltransferase and sulfurtransferase MOCS3 [K11996; EC 2.7.7.80, 2.8.1.11]
* urm1 (101065029): ubiquitin related modifier 1 [K12161]
* ctu1 (101075929): cytoplasmic tRNA 2-thiolation protein 1 [K14168; EC 2.7.7.-]
* 115249534: cytoplasmic tRNA 2-thiolation protein 2-like isoform X1 [K14169]
* mocs2 (115250189): molybdopterin synthase sulfur carrier subunit [K21232]
